TAGLN3: predicted functional interactions
Reactome functional interaction network. Organism: Homo sapiens.

TAGLN3 has a predicted functional interaction (classifier score) with ACTC1 (0.88), ENO1 (0.88), TAGLN2 (0.98).